One subsystem of EMBL GEMs Brevibacillus thermoruber 423, a genome-scale metabolic model of Brevibacillus thermoruber 423: 4 reactions and 7 genes.
The model file names no subsystems; reactions are grouped by the subsystem or pathway that their identifiers have in BiGG, VMH, KEGG or MetaCyc, so a group may be only a fragment of its pathway.

- 3 H+ + Malonyl-[acyl-carrier protein] + 2 NADPH + Octadecanoyl-ACP (n-C18:0ACP) → Acyl carrier protein + CO2 + H2O + 2 NADP+ + Eicosanoyl-ACP (n-C20:0) in the cytosol. Fatty acid biosynthesis (n-C20:0), no gene assigned.
- Acetyl-CoA + 23 H+ + 8 Malonyl-CoA + 16 NADPH → 8 CO2 + 9 CoA + 7 H2O + 16 NADP+ + Octadecanoate (n-C18:0) in the cytosol. B-ketoacyl synthetase (octadecanoate) (EC 2.3.1.41), encoded by (WP_029100161.1 and WP_029100165.1) or (WP_029097489.1 and WP_029100162.1 and WP_029100163.1 and WP_029100165.1 and WP_029100342.1 and WP_029100613.1).
- Acetyl-CoA + 22 H+ + 8 Malonyl-CoA + 15 NADPH → 8 CO2 + 9 CoA + 7 H2O + 15 NADP+ + Octadecenoate (n-C18:1) in the cytosol. B-ketoacyl synthetase (n-C18:1), encoded by (WP_029100161.1 and WP_029100165.1) or (WP_029097489.1 and WP_029100162.1 and WP_029100163.1 and WP_029100165.1 and WP_029100342.1 and WP_029100613.1).
- Acetyl-CoA + 19 H+ + 7 Malonyl-CoA + 13 NADPH → 7 CO2 + 8 CoA + 6 H2O + Hexadecenoate (n-C16:1) + 13 NADP+ in the cytosol. B-ketoacyl synthetase (n-C16:1), encoded by (WP_029100161.1 and WP_029100165.1) or (WP_029097489.1 and WP_029100162.1 and WP_029100163.1 and WP_029100165.1 and WP_029100342.1 and WP_029100613.1).

Genes: WP_029100161.1, WP_029100165.1, WP_029097489.1, WP_029100162.1, WP_029100163.1, WP_029100342.1, WP_029100613.1

Subsystem: Fatty acid synthesis